Organism: Microvirga lupini. Proteins placed by automatic annotation (unreviewed entries).

Sub-pathway: (S)-tetrahydrodipicolinate from L-aspartate
Step 1 of 4: aspartate kinase (EC 2.7.2.4). Genes: FHR70_000177 (A0A7W4YU69)
  L-aspartate + ATP = 4-phospho-L-aspartate + ADP [RHEA:23776]
Step 2 of 4: aspartate-semialdehyde dehydrogenase (EC 1.2.1.11). Genes: asd (FHR70_004293, A0A7W4YY25)
  L-aspartate 4-semialdehyde + phosphate + NADP(+) = 4-phospho-L-aspartate + NADPH + H(+) [RHEA:24284]
Step 3 of 4: 4-hydroxy-tetrahydrodipicolinate synthase (EC 4.3.3.7). Genes: dapA (FHR70_001469, A0A7W4VJQ2)
  L-aspartate 4-semialdehyde + pyruvate = (2S,4S)-4-hydroxy-2,3,4,5-tetrahydrodipicolinate + H2O + H(+) [RHEA:34171]
Step 4 of 4: 4-hydroxy-tetrahydrodipicolinate reductase (EC 1.17.1.8). Genes: dapB (FHR70_000530, A0A7W4VIQ9)
  (S)-2,3,4,5-tetrahydrodipicolinate + NAD(+) + H2O = (2S,4S)-4-hydroxy-2,3,4,5-tetrahydrodipicolinate + NADH + H(+) [RHEA:35323]
  (S)-2,3,4,5-tetrahydrodipicolinate + NADP(+) + H2O = (2S,4S)-4-hydroxy-2,3,4,5-tetrahydrodipicolinate + NADPH + H(+) [RHEA:35331]

Sub-pathway: LL-2,6-diaminopimelate from (S)-tetrahydrodipicolinate (succinylase route)
Step 1 of 3: 2,3,4,5-tetrahydropyridine-2,6-dicarboxylate N-succinyltransferase (EC 2.3.1.117). Genes: dapD (FHR70_000625, A0A7W4YUN9)
  (S)-2,3,4,5-tetrahydrodipicolinate + succinyl-CoA + H2O = (S)-2-succinylamino-6-oxoheptanedioate + CoA [RHEA:17325]
Step 3 of 3: succinyl-diaminopimelate desuccinylase (EC 3.5.1.18). Genes: dapE (FHR70_000627, A0A7W4YUN1)
  N-succinyl-(2S,6S)-2,6-diaminopimelate + H2O = (2S,6S)-2,6-diaminopimelate + succinate [RHEA:22608]

Sub-pathway: DL-2,6-diaminopimelate from LL-2,6-diaminopimelate
Step 1 of 1: diaminopimelate epimerase (EC 5.1.1.7). Genes: dapF (FHR70_004263, A0A7W4YY14)
  (2S,6S)-2,6-diaminopimelate = meso-2,6-diaminopimelate [RHEA:15393]

Sub-pathway: L-lysine from DL-2,6-diaminopimelate
Step 1 of 1: diaminopimelate decarboxylase (EC 4.1.1.20). Genes: lysA (FHR70_003540, A0A7W4VNI7)
  meso-2,6-diaminopimelate + H(+) = L-lysine + CO2 [RHEA:15101]

Pathway: L-lysine biosynthesis via DAP pathway (amino-acid biosynthesis) in Microvirga lupini.
